Organism: Diversispora epigaea. Proteins placed by automatic annotation (unreviewed entries).

Sub-pathway: L-alanine and anthranilate from L-kynurenine
Step 1 of 1: kynureninase (EC 3.7.1.3). Genes: BNA5 (Glove_22g197, A0A397JJF4)
  3-hydroxy-L-kynurenine + H2O = 3-hydroxyanthranilate + L-alanine + H(+) [RHEA:25143]
  L-kynurenine + H2O = anthranilate + L-alanine + H(+) [RHEA:16813]

Pathway: L-kynurenine degradation (amino-acid degradation) in Diversispora epigaea.
